Cell cycle organisation > cytokinesis > preprophase microtubule organization > TON1-TRM-PP2A (TTP) preprophase band formation complex > PP2A-phosphatase regulatory component TON2/FASS
Elaeis guineensis, MapMan bin assignment (PLAZA 5.0)

Identifier: 13.4.1.2.5
Parent bin: Cell cycle organisation > cytokinesis > preprophase microtubule organization > TON1-TRM-PP2A (TTP) preprophase band formation complex

Genes assigned to this bin (1):
- p5.00_sc00009_p0005
